Organism: Quercus lobata
Source: MapMan bin assignment (PLAZA 5.0)

Genes assigned to this bin (4):
- LOC115976168 (ETHYLENE INSENSITIVE 3-like 3 protein)
- LOC115982548 (protein ETHYLENE INSENSITIVE 3-like)
- LOC115986523 (ETHYLENE INSENSITIVE 3-like 1 protein)
- QL04p035531

MapMan bin: RNA biosynthesis > transcriptional regulation > transcription factor (EIL)
Identifier: 15.5.11
Parent bin: RNA biosynthesis > transcriptional regulation
